Pseudomonas putida 1290
=======================

Carbohydrate-active enzymes of this genome, by CAZy family (locus or protein name [GenBank protein]).
Taxonomy ID: 303
Lineage: cellular organisms; Bacteria; Pseudomonadati; Pseudomonadota; Gammaproteobacteria; Pseudomonadales; Pseudomonadaceae; Pseudomonas; group; Pseudomonas putida
Glycoside Hydrolases (GH) in 33 proteins; GlycosylTransferases (GT) in 39 proteins; Polysaccharide Lyases (PL) in 3 proteins; Carbohydrate Esterases (CE) in 2 proteins; Carbohydrate-Binding Modules (CBM) in 7 proteins

GH3 (3): E6B08_09065 (NagZ) [QCI11527.1]; E6B08_13910 [QCI12393.1]; E6B08_05935 (BglX) [QCI10975.1]
GH5 (1): E6B08_07140 [QCI11199.1]
GH8 (2): E6B08_09445 (BcsZ) [QCI11591.1]; E6B08_01085 (BcsZ) [QCI10104.1]
GH13 (2): E6B08_10035 [QCI11695.1]; E6B08_15875 (TreS) [QCI12758.1]
GH15 (2): E6B08_10105 [QCI11705.1]; E6B08_12775 [QCI12178.1]
GH17 (1): E6B08_07440 [QCI11252.1]
GH17+GT2 (1): E6B08_24430 [QCI14297.1]
GH19 (1): E6B08_24120 [QCI14236.1]
GH23 (4): E6B08_09670 [QCI11629.1]; E6B08_24865 (MltF) [QCI14381.1]; E6B08_13120 [QCI12243.1]; E6B08_09000 [QCI11514.1]
GH23+CBM50 (1): E6B08_20790 [QCI13632.1]
GH50 (1): E6B08_06475 [QCI11080.1]
GH73 (1): E6B08_21845 (FlgJ) [QCI13823.1]
GH77 (1): E6B08_10075 (MalQ) [QCI11700.1]
GH102 (1): E6B08_27870 [QCI14938.1]
GH103 (2): E6B08_03390 [QCI10516.1]; E6B08_03355 (MltB) [QCI10509.1]
GH186 (1): E6B08_28135 [QCI15584.1]
GHnc (5): E6B08_19885 [QCI13479.1]; E6B08_23665 [QCI15561.1]; E6B08_30200 [QCI15604.1]; E6B08_08340 (MltG) [QCI11407.1]; E6B08_03360 [QCI10510.1]
GT1 (1): E6B08_13580 [QCI12328.1]
GT2 (10): E6B08_01075 (BcsA) [QCI10102.1]; E6B08_05035 [QCI10806.1]; E6B08_05160 [QCI10829.1]; E6B08_00270 [QCI09959.1]; E6B08_15010 [QCI12596.1]; E6B08_14550 [QCI12509.1]; E6B08_09435 (BcsA) [QCI11589.1]; E6B08_12445 [QCI12119.1]; E6B08_15005 [QCI12595.1]; E6B08_28130 (MdoH) [QCI14986.1]
GT4 (9): E6B08_07715 [QCI11303.1]; E6B08_07705 [QCI11301.1]; E6B08_08965 [QCI11508.1]; E6B08_27725 [QCI14910.1]; E6B08_27700 [QCI14905.1]; E6B08_05765 [QCI10942.1]; E6B08_26100 [QCI14616.1]; E6B08_02185 [QCI10300.1]; E6B08_14995 (fragment) [QCI15482.1]
GT5 (1): E6B08_10085 (GlgA) [QCI11702.1]
GT9 (2): E6B08_02180 (WaaC) [QCI10299.1]; E6B08_02175 (WaaF) [QCI10298.1]
GT19 (1): E6B08_24305 [QCI14272.1]
GT28 (1): E6B08_05405 (MurG) [QCI10872.1]
GT30 (1): E6B08_27650 [QCI14895.1]
GT35 (1): E6B08_28240 [QCI15007.1]
GT51 (4): E6B08_27010 (PbpC) [QCI14779.1]; E6B08_04425 (MrcB) [QCI10699.1]; E6B08_28460 [QCI15049.1]; E6B08_28575 (MtgA) [QCI15072.1]
GT104 (1): E6B08_07975 (EarP) [QCI11346.1]
GT119 (2): E6B08_05400 (FtsW) [QCI10871.1]; E6B08_03350 (RodA) [QCI10508.1]
GT121 (2): E6B08_27690 [QCI14903.1]; E6B08_15000 [QCI12594.1]
GT133 (1): E6B08_07700 [QCI11300.1]
GTnc (1): E6B08_27710 [QCI14907.1]
PL5 (1): E6B08_05130 [QCI10823.1]
PL7 (2): E6B08_19325 [QCI13385.1]; E6B08_18810 [QCI13291.1]
CE4 (1): E6B08_21405 (PuuE) [QCI13744.1]
CE11 (1): E6B08_05435 [QCI10878.1]
CBM48+GH13 (3): E6B08_10080 (TreZ) [QCI11701.1]; E6B08_10060 (GlgX) [QCI11699.1]; E6B08_10045 (GlgB) [QCI11696.1]
CBM50 (3): E6B08_01600 (LysM) [QCI10198.1]; E6B08_27515 [QCI14869.1]; E6B08_24220 [QCI14256.1]